A KEGG organism pathway
Organism: Prevotella dentalis (Prokaryotes > Bacteria > Bacteroidota > Prevotella)
Projected from a reference pathway through KEGG orthologs, so not all of it need apply to this organism.

## Genes
  Prede_2273: endonuclease III [K10773; EC 3.2.2.-, 4.2.99.18]
  Prede_0084: uracil-DNA glycosylase [K03648; EC 3.2.2.27]
  Prede_1191: A/G-specific adenine glycosylase [K03575; EC 3.2.2.31]
  Prede_2672: 3-methyladenine DNA glycosylase [K01246; EC 3.2.2.20]
  Prede_2659: exodeoxyribonuclease III [K01142; EC 3.1.11.2]
  Prede_0811: single-stranded-DNA-specific exonuclease RecJ [K07462; EC 3.1.-.-]
  Prede_2303: NAD-dependent DNA ligase [K01972; EC 6.5.1.2]

This pathway is Base excision repair - Prevotella dentalis.
KEGG pathway pdt03410
Class: Genetic Information Processing > Replication and repair
